Glycerolipid metabolism in Tetrapisispora phaffii (part 1 of 3)
Subsystem of Tetrapisispora_phaffii (Yeast-Species-GEMs, models), a genome-scale metabolic model of Tetrapisispora phaffii. It holds 331 reactions and 29 genes.

1. aldehyde dehydrogenase (2-methylbutanol, NADP), EC 1.1.1.-, 1.1.1.2
   2-methylbutanal + H+ + NADPH -> 2-methylbutanol + NADP(+)  (cytoplasm)
   Genes: ADH7 or YPR1 or ADH6

2. aldehyde dehydrogenase (acetaldehyde, NADP), EC 1.2.1.4
   acetaldehyde + H2O + NADP(+) -> acetate + 2 H+ + NADPH  (cytoplasm)
   Genes: ALD6

3. aldehyde dehydrogenase (indole-3-acetaldehyde, NADP), EC 1.2.1.4
   H2O + indol-3-ylacetaldehyde + NADP(+) -> 2 H+ + indole-3-acetate + NADPH  (cytoplasm)
   Genes: ALD6

4. glycerol dehydrogenase (NADP-dependent), EC 1.1.1.156
   glycerol + NADP(+) -> glycerone + H+ + NADPH  (cytoplasm)
   Genes: GCY1

5. dihydroxyacetone kinase, EC 2.7.1.28, 2.7.1.29
   ATP + glycerone -> ADP + dihydroxyacetone phosphate + H+  (cytoplasm)
   Genes: DAK2 or DAK1

6. aldehyde dehydrogenase (2-phenylethanol, NADP), EC 1.1.1.2
   H+ + NADPH + phenylacetaldehyde -> 2-phenylethanol + NADP(+)  (cytoplasm)
   Genes: ADH7 or ADH6

7. aldehyde dehydrogenase (acetylaldehyde, NAD), EC 1.2.1.5
   acetaldehyde + H2O + NAD -> acetate + 2 H+ + NADH  (mitochondrion)
   Genes: ALD4

8. aldehyde dehydrogenase (acetylaldehyde, NADP), EC 1.2.1.5
   acetaldehyde + H2O + NADP(+) -> acetate + 2 H+ + NADPH  (mitochondrion)
   Genes: ALD5 or ALD4

9. aldehyde dehydrogenase (indole-3-acetaldehyde, NAD), EC 1.2.1.5
   H2O + indol-3-ylacetaldehyde + NAD -> 2 H+ + indole-3-acetate + NADH  (mitochondrion)
   Genes: ALD4

10. aldehyde dehydrogenase (indole-3-acetaldehyde, NADP), EC 1.2.1.5
   H2O + indol-3-ylacetaldehyde + NADP(+) -> 2 H+ + indole-3-acetate + NADPH  (mitochondrion)
   Genes: ALD5 or ALD4

11. aldehyde dehydrogenase (isoamyl alcohol, NADP), EC 1.1.1.2
   3-methylbutanal + H+ + NADPH -> isoamylol + NADP(+)  (cytoplasm)
   Genes: ADH7 or ADH6

12. aldehyde dehydrogenase (isobutyl alcohol, NADP), EC 1.1.1.2
   H+ + isobutyraldehyde + NADPH -> isobutanol + NADP(+)  (cytoplasm)
   Genes: ADH7 or ADH6

13. Aminobutyraldehyde dehydrogenase, EC 1.2.1.5
   4-aminobutanal + H2O + NAD -> gamma-aminobutyrate + 2 H+ + NADH  (mitochondrion)
   Genes: ALD4

14. glycerol-3-phosphate acyltransferase (16:0), ER membrane, EC 2.3.1.15, 2.3.1.42
   palmitoyl-CoA + glycerol 3-phosphate -> CoA + 1-acyl-sn-glycerol 3-phosphate (16:0)  (endoplasmic reticulum membrane)
   Genes: SCT1 or GPT2

15. 1-acyl-sn-glycerol-3-phosphate acyltransferase (1-16:0, 2-16:1), ER membrane, EC 2.3.1.23, 2.3.1.51
   palmitoleoyl-CoA(4-) + 1-acyl-sn-glycerol 3-phosphate (16:0) -> CoA + phosphatidate (1-16:0, 2-16:1)  (endoplasmic reticulum membrane)
   Genes: ALE1

16. PA phosphatase (1-16:0, 2-16:1), ER membrane, EC 3.1.3.4
   H2O + phosphatidate (1-16:0, 2-16:1) -> phosphate + diglyceride (1-16:0, 2-16:1)  (endoplasmic reticulum membrane)
   Genes: PAH1

17. diacylglycerol acyltransferase (1-16:0, 2-16:1, 3-16:0), ER membrane, EC 2.3.1.20, 2.3.1.22, 2.3.1.26
   palmitoyl-CoA + diglyceride (1-16:0, 2-16:1) -> CoA + triglyceride (1-16:0, 2-16:1, 3-16:0)  (endoplasmic reticulum membrane)
   Genes: ARE1 or ARE2 or DGA1

18. diacylglycerol acyltransferase (1-16:0, 2-16:1, 3-16:1), ER membrane, EC 2.3.1.20, 2.3.1.22, 2.3.1.26
   palmitoleoyl-CoA(4-) + diglyceride (1-16:0, 2-16:1) -> CoA + triglyceride (1-16:0, 2-16:1, 3-16:1)  (endoplasmic reticulum membrane)
   Genes: ARE1 or ARE2 or DGA1

19. PE (1-16:0, 2-16:1) diacylglycerol (1-16:0, 2-16:1) acyltransferase, ER membrane, EC 2.3.1.158
   diglyceride (1-16:0, 2-16:1) + phosphatidylethanolamine (1-16:0, 2-16:1) <-> triglyceride (1-16:0, 2-16:1, 3-16:1) + 1-acylglycerophosphoethanolamine (16:0)  (endoplasmic reticulum membrane)
   Genes: LRO1

20. PE (1-16:1, 2-16:1) diacylglycerol (1-16:0, 2-16:1) acyltransferase, ER membrane, EC 2.3.1.158
   diglyceride (1-16:0, 2-16:1) + phosphatidylethanolamine (1-16:1, 2-16:1) <-> triglyceride (1-16:0, 2-16:1, 3-16:1) + 1-acylglycerophosphoethanolamine (16:1)  (endoplasmic reticulum membrane)
   Genes: LRO1

21. PE (1-18:0, 2-16:1) diacylglycerol (1-16:0, 2-16:1) acyltransferase, ER membrane, EC 2.3.1.158
   diglyceride (1-16:0, 2-16:1) + phosphatidylethanolamine (1-18:0, 2-16:1) <-> triglyceride (1-16:0, 2-16:1, 3-16:1) + 1-acylglycerophosphoethanolamine (18:0)  (endoplasmic reticulum membrane)
   Genes: LRO1

22. PE (1-18:1, 2-16:1) diacylglycerol (1-16:0, 2-16:1) acyltransferase, ER membrane, EC 2.3.1.158
   diglyceride (1-16:0, 2-16:1) + phosphatidylethanolamine (1-18:1, 2-16:1) <-> triglyceride (1-16:0, 2-16:1, 3-16:1) + 1-acylglycerophosphoethanolamine (18:1)  (endoplasmic reticulum membrane)
   Genes: LRO1

23. PC (1-16:0, 2-16:1) diacylglycerol (1-16:0, 2-16:1) acyltransferase, ER membrane, EC 2.3.1.158
   diglyceride (1-16:0, 2-16:1) + phosphatidylcholine (1-16:0, 2-16:1) <-> triglyceride (1-16:0, 2-16:1, 3-16:1) + 1-acylglycerophosphocholine (16:0)  (endoplasmic reticulum membrane)
   Genes: LRO1

24. PC (1-16:1, 2-16:1) diacylglycerol (1-16:0, 2-16:1) acyltransferase, ER membrane, EC 2.3.1.158
   diglyceride (1-16:0, 2-16:1) + phosphatidylcholine (1-16:1, 2-16:1) <-> triglyceride (1-16:0, 2-16:1, 3-16:1) + 1-acylglycerophosphocholine (16:1)  (endoplasmic reticulum membrane)
   Genes: LRO1

25. PC (1-18:0, 2-16:1) diacylglycerol (1-16:0, 2-16:1) acyltransferase, ER membrane, EC 2.3.1.158
   diglyceride (1-16:0, 2-16:1) + phosphatidylcholine (1-18:0, 2-16:1) <-> triglyceride (1-16:0, 2-16:1, 3-16:1) + 1-acylglycerophosphocholine (18:0)  (endoplasmic reticulum membrane)
   Genes: LRO1

26. PC (1-18:1, 2-16:1) diacylglycerol (1-16:0, 2-16:1) acyltransferase, ER membrane, EC 2.3.1.158
   diglyceride (1-16:0, 2-16:1) + phosphatidylcholine (1-18:1, 2-16:1) <-> triglyceride (1-16:0, 2-16:1, 3-16:1) + 1-acylglycerophosphocholine (18:1)  (endoplasmic reticulum membrane)
   Genes: LRO1

27. PC (1-18:1, 2-18:1) diacylglycerol (1-16:0, 2-16:1) acyltransferase, ER membrane, EC 2.3.1.158
   diglyceride (1-16:0, 2-16:1) + phosphatidylcholine (1-18:1, 2-18:1) <-> triglyceride (1-16:0, 2-16:1, 3-18:1) + 1-acylglycerophosphocholine (18:1)  (endoplasmic reticulum membrane)
   Genes: LRO1

28. PE (1-16:0, 2-18:1) diacylglycerol (1-16:0, 2-16:1) acyltransferase, ER membrane, EC 2.3.1.158
   diglyceride (1-16:0, 2-16:1) + phosphatidylethanolamine (1-16:0, 2-18:1) <-> triglyceride (1-16:0, 2-16:1, 3-18:1) + 1-acylglycerophosphoethanolamine (16:0)  (endoplasmic reticulum membrane)
   Genes: LRO1

29. PE (1-16:1, 2-18:1) diacylglycerol (1-16:0, 2-16:1) acyltransferase, ER membrane, EC 2.3.1.158
   diglyceride (1-16:0, 2-16:1) + phosphatidylethanolamine (1-16:1, 2-18:1) <-> triglyceride (1-16:0, 2-16:1, 3-18:1) + 1-acylglycerophosphoethanolamine (16:1)  (endoplasmic reticulum membrane)
   Genes: LRO1

30. PE (1-18:0, 2-18:1) diacylglycerol (1-16:0, 2-16:1) acyltransferase, ER membrane, EC 2.3.1.158
   diglyceride (1-16:0, 2-16:1) + phosphatidylethanolamine (1-18:0, 2-18:1) <-> triglyceride (1-16:0, 2-16:1, 3-18:1) + 1-acylglycerophosphoethanolamine (18:0)  (endoplasmic reticulum membrane)
   Genes: LRO1

31. PE (1-18:1, 2-18:1) diacylglycerol (1-16:0, 2-16:1) acyltransferase, ER membrane, EC 2.3.1.158
   diglyceride (1-16:0, 2-16:1) + phosphatidylethanolamine (1-18:1, 2-18:1) <-> triglyceride (1-16:0, 2-16:1, 3-18:1) + 1-acylglycerophosphoethanolamine (18:1)  (endoplasmic reticulum membrane)
   Genes: LRO1

32. PC (1-16:0, 2-18:1) diacylglycerol (1-16:0, 2-16:1) acyltransferase, ER membrane, EC 2.3.1.158
   diglyceride (1-16:0, 2-16:1) + phosphatidylcholine (1-16:0, 2-18:1) <-> triglyceride (1-16:0, 2-16:1, 3-18:1) + 1-acylglycerophosphocholine (16:0)  (endoplasmic reticulum membrane)
   Genes: LRO1

33. PC (1-16:1, 2-18:1) diacylglycerol (1-16:0, 2-16:1) acyltransferase, ER membrane, EC 2.3.1.158
   diglyceride (1-16:0, 2-16:1) + phosphatidylcholine (1-16:1, 2-18:1) <-> triglyceride (1-16:0, 2-16:1, 3-18:1) + 1-acylglycerophosphocholine (16:1)  (endoplasmic reticulum membrane)
   Genes: LRO1

34. PC (1-18:0, 2-18:1) diacylglycerol (1-16:0, 2-16:1) acyltransferase, ER membrane, EC 2.3.1.158
   diglyceride (1-16:0, 2-16:1) + phosphatidylcholine (1-18:0, 2-18:1) <-> triglyceride (1-16:0, 2-16:1, 3-18:1) + 1-acylglycerophosphocholine (18:0)  (endoplasmic reticulum membrane)
   Genes: LRO1

35. PC (1-18:0, 2-16:1) diacylglycerol (1-16:1, 2-16:1) acyltransferase, ER membrane, EC 2.3.1.158
   diglyceride (1-16:1, 2-16:1) + phosphatidylcholine (1-18:0, 2-16:1) <-> triglyceride (1-16:1, 2-16:1, 3-16:1) + 1-acylglycerophosphocholine (18:0)  (endoplasmic reticulum membrane)
   Genes: LRO1

36. PE (1-16:0, 2-16:1) diacylglycerol (1-16:1, 2-16:1) acyltransferase, ER membrane, EC 2.3.1.158
   diglyceride (1-16:1, 2-16:1) + phosphatidylethanolamine (1-16:0, 2-16:1) <-> triglyceride (1-16:1, 2-16:1, 3-16:1) + 1-acylglycerophosphoethanolamine (16:0)  (endoplasmic reticulum membrane)
   Genes: LRO1

37. PE (1-16:1, 2-16:1) diacylglycerol (1-16:1, 2-16:1) acyltransferase, ER membrane, EC 2.3.1.158
   diglyceride (1-16:1, 2-16:1) + phosphatidylethanolamine (1-16:1, 2-16:1) <-> triglyceride (1-16:1, 2-16:1, 3-16:1) + 1-acylglycerophosphoethanolamine (16:1)  (endoplasmic reticulum membrane)
   Genes: LRO1

38. PE (1-18:0, 2-16:1) diacylglycerol (1-16:1, 2-16:1) acyltransferase, ER membrane, EC 2.3.1.158
   diglyceride (1-16:1, 2-16:1) + phosphatidylethanolamine (1-18:0, 2-16:1) <-> triglyceride (1-16:1, 2-16:1, 3-16:1) + 1-acylglycerophosphoethanolamine (18:0)  (endoplasmic reticulum membrane)
   Genes: LRO1

39. PE (1-18:1, 2-16:1) diacylglycerol (1-16:1, 2-16:1) acyltransferase, ER membrane, EC 2.3.1.158
   diglyceride (1-16:1, 2-16:1) + phosphatidylethanolamine (1-18:1, 2-16:1) <-> triglyceride (1-16:1, 2-16:1, 3-16:1) + 1-acylglycerophosphoethanolamine (18:1)  (endoplasmic reticulum membrane)
   Genes: LRO1

40. PC (1-16:0, 2-16:1) diacylglycerol (1-16:1, 2-16:1) acyltransferase, ER membrane, EC 2.3.1.158
   diglyceride (1-16:1, 2-16:1) + phosphatidylcholine (1-16:0, 2-16:1) <-> triglyceride (1-16:1, 2-16:1, 3-16:1) + 1-acylglycerophosphocholine (16:0)  (endoplasmic reticulum membrane)
   Genes: LRO1

41. PC (1-16:1, 2-16:1) diacylglycerol (1-16:1, 2-16:1) acyltransferase, ER membrane, EC 2.3.1.158
   diglyceride (1-16:1, 2-16:1) + phosphatidylcholine (1-16:1, 2-16:1) <-> triglyceride (1-16:1, 2-16:1, 3-16:1) + 1-acylglycerophosphocholine (16:1)  (endoplasmic reticulum membrane)
   Genes: LRO1

42. PC (1-18:1, 2-16:1) diacylglycerol (1-16:1, 2-16:1) acyltransferase, ER membrane, EC 2.3.1.158
   diglyceride (1-16:1, 2-16:1) + phosphatidylcholine (1-18:1, 2-16:1) <-> triglyceride (1-16:1, 2-16:1, 3-16:1) + 1-acylglycerophosphocholine (18:1)  (endoplasmic reticulum membrane)
   Genes: LRO1

43. PC (1-18:1, 2-18:1) diacylglycerol (1-16:1, 2-16:1) acyltransferase, ER membrane, EC 2.3.1.158
   diglyceride (1-16:1, 2-16:1) + phosphatidylcholine (1-18:1, 2-18:1) <-> triglyceride (1-16:1, 2-16:1, 3-18:1) + 1-acylglycerophosphocholine (18:1)  (endoplasmic reticulum membrane)
   Genes: LRO1

44. PE (1-16:0, 2-18:1) diacylglycerol (1-16:1, 2-16:1) acyltransferase, ER membrane, EC 2.3.1.158
   diglyceride (1-16:1, 2-16:1) + phosphatidylethanolamine (1-16:0, 2-18:1) <-> triglyceride (1-16:1, 2-16:1, 3-18:1) + 1-acylglycerophosphoethanolamine (16:0)  (endoplasmic reticulum membrane)
   Genes: LRO1

45. PE (1-16:1, 2-18:1) diacylglycerol (1-16:1, 2-16:1) acyltransferase, ER membrane, EC 2.3.1.158
   diglyceride (1-16:1, 2-16:1) + phosphatidylethanolamine (1-16:1, 2-18:1) <-> triglyceride (1-16:1, 2-16:1, 3-18:1) + 1-acylglycerophosphoethanolamine (16:1)  (endoplasmic reticulum membrane)
   Genes: LRO1

46. PE (1-18:0, 2-18:1) diacylglycerol (1-16:1, 2-16:1) acyltransferase, ER membrane, EC 2.3.1.158
   diglyceride (1-16:1, 2-16:1) + phosphatidylethanolamine (1-18:0, 2-18:1) <-> triglyceride (1-16:1, 2-16:1, 3-18:1) + 1-acylglycerophosphoethanolamine (18:0)  (endoplasmic reticulum membrane)
   Genes: LRO1

47. PE (1-18:1, 2-18:1) diacylglycerol (1-16:1, 2-16:1) acyltransferase, ER membrane, EC 2.3.1.158
   diglyceride (1-16:1, 2-16:1) + phosphatidylethanolamine (1-18:1, 2-18:1) <-> triglyceride (1-16:1, 2-16:1, 3-18:1) + 1-acylglycerophosphoethanolamine (18:1)  (endoplasmic reticulum membrane)
   Genes: LRO1

48. PC (1-16:0, 2-18:1) diacylglycerol (1-16:1, 2-16:1) acyltransferase, ER membrane, EC 2.3.1.158
   diglyceride (1-16:1, 2-16:1) + phosphatidylcholine (1-16:0, 2-18:1) <-> triglyceride (1-16:1, 2-16:1, 3-18:1) + 1-acylglycerophosphocholine (16:0)  (endoplasmic reticulum membrane)
   Genes: LRO1

49. PC (1-16:1, 2-18:1) diacylglycerol (1-16:1, 2-16:1) acyltransferase, ER membrane, EC 2.3.1.158
   diglyceride (1-16:1, 2-16:1) + phosphatidylcholine (1-16:1, 2-18:1) <-> triglyceride (1-16:1, 2-16:1, 3-18:1) + 1-acylglycerophosphocholine (16:1)  (endoplasmic reticulum membrane)
   Genes: LRO1

50. PC (1-18:0, 2-18:1) diacylglycerol (1-16:1, 2-16:1) acyltransferase, ER membrane, EC 2.3.1.158
   diglyceride (1-16:1, 2-16:1) + phosphatidylcholine (1-18:0, 2-18:1) <-> triglyceride (1-16:1, 2-16:1, 3-18:1) + 1-acylglycerophosphocholine (18:0)  (endoplasmic reticulum membrane)
   Genes: LRO1

51. PC (1-18:0, 2-16:1) diacylglycerol (1-18:0, 2-16:1) acyltransferase, ER membrane, EC 2.3.1.158
   diglyceride (1-18:0, 2-16:1) + phosphatidylcholine (1-18:0, 2-16:1) <-> triglyceride (1-18:0, 2-16:1, 3-16:1) + 1-acylglycerophosphocholine (18:0)  (endoplasmic reticulum membrane)
   Genes: LRO1

52. PE (1-16:0, 2-16:1) diacylglycerol (1-18:0, 2-16:1) acyltransferase, ER membrane, EC 2.3.1.158
   diglyceride (1-18:0, 2-16:1) + phosphatidylethanolamine (1-16:0, 2-16:1) <-> triglyceride (1-18:0, 2-16:1, 3-16:1) + 1-acylglycerophosphoethanolamine (16:0)  (endoplasmic reticulum membrane)
   Genes: LRO1

53. PE (1-16:1, 2-16:1) diacylglycerol (1-18:0, 2-16:1) acyltransferase, ER membrane, EC 2.3.1.158
   diglyceride (1-18:0, 2-16:1) + phosphatidylethanolamine (1-16:1, 2-16:1) <-> triglyceride (1-18:0, 2-16:1, 3-16:1) + 1-acylglycerophosphoethanolamine (16:1)  (endoplasmic reticulum membrane)
   Genes: LRO1

54. PE (1-18:0, 2-16:1) diacylglycerol (1-18:0, 2-16:1) acyltransferase, ER membrane, EC 2.3.1.158
   diglyceride (1-18:0, 2-16:1) + phosphatidylethanolamine (1-18:0, 2-16:1) <-> triglyceride (1-18:0, 2-16:1, 3-16:1) + 1-acylglycerophosphoethanolamine (18:0)  (endoplasmic reticulum membrane)
   Genes: LRO1

55. PE (1-18:1, 2-16:1) diacylglycerol (1-18:0, 2-16:1) acyltransferase, ER membrane, EC 2.3.1.158
   diglyceride (1-18:0, 2-16:1) + phosphatidylethanolamine (1-18:1, 2-16:1) <-> triglyceride (1-18:0, 2-16:1, 3-16:1) + 1-acylglycerophosphoethanolamine (18:1)  (endoplasmic reticulum membrane)
   Genes: LRO1

56. PC (1-16:0, 2-16:1) diacylglycerol (1-18:0, 2-16:1) acyltransferase, ER membrane, EC 2.3.1.158
   diglyceride (1-18:0, 2-16:1) + phosphatidylcholine (1-16:0, 2-16:1) <-> triglyceride (1-18:0, 2-16:1, 3-16:1) + 1-acylglycerophosphocholine (16:0)  (endoplasmic reticulum membrane)
   Genes: LRO1

57. PC (1-16:1, 2-16:1) diacylglycerol (1-18:0, 2-16:1) acyltransferase, ER membrane, EC 2.3.1.158
   diglyceride (1-18:0, 2-16:1) + phosphatidylcholine (1-16:1, 2-16:1) <-> triglyceride (1-18:0, 2-16:1, 3-16:1) + 1-acylglycerophosphocholine (16:1)  (endoplasmic reticulum membrane)
   Genes: LRO1

58. PC (1-18:1, 2-16:1) diacylglycerol (1-18:0, 2-16:1) acyltransferase, ER membrane, EC 2.3.1.158
   diglyceride (1-18:0, 2-16:1) + phosphatidylcholine (1-18:1, 2-16:1) <-> triglyceride (1-18:0, 2-16:1, 3-16:1) + 1-acylglycerophosphocholine (18:1)  (endoplasmic reticulum membrane)
   Genes: LRO1

59. PC (1-18:1, 2-18:1) diacylglycerol (1-18:0, 2-16:1) acyltransferase, ER membrane, EC 2.3.1.158
   diglyceride (1-18:0, 2-16:1) + phosphatidylcholine (1-18:1, 2-18:1) <-> triglyceride (1-18:0, 2-16:1, 3-18:1) + 1-acylglycerophosphocholine (18:1)  (endoplasmic reticulum membrane)
   Genes: LRO1

60. PE (1-16:0, 2-18:1) diacylglycerol (1-18:0, 2-16:1) acyltransferase, ER membrane, EC 2.3.1.158
   diglyceride (1-18:0, 2-16:1) + phosphatidylethanolamine (1-16:0, 2-18:1) <-> triglyceride (1-18:0, 2-16:1, 3-18:1) + 1-acylglycerophosphoethanolamine (16:0)  (endoplasmic reticulum membrane)
   Genes: LRO1

61. PE (1-16:1, 2-18:1) diacylglycerol (1-18:0, 2-16:1) acyltransferase, ER membrane, EC 2.3.1.158
   diglyceride (1-18:0, 2-16:1) + phosphatidylethanolamine (1-16:1, 2-18:1) <-> triglyceride (1-18:0, 2-16:1, 3-18:1) + 1-acylglycerophosphoethanolamine (16:1)  (endoplasmic reticulum membrane)
   Genes: LRO1

62. PE (1-18:0, 2-18:1) diacylglycerol (1-18:0, 2-16:1) acyltransferase, ER membrane, EC 2.3.1.158
   diglyceride (1-18:0, 2-16:1) + phosphatidylethanolamine (1-18:0, 2-18:1) <-> triglyceride (1-18:0, 2-16:1, 3-18:1) + 1-acylglycerophosphoethanolamine (18:0)  (endoplasmic reticulum membrane)
   Genes: LRO1

63. PE (1-18:1, 2-18:1) diacylglycerol (1-18:0, 2-16:1) acyltransferase, ER membrane, EC 2.3.1.158
   diglyceride (1-18:0, 2-16:1) + phosphatidylethanolamine (1-18:1, 2-18:1) <-> triglyceride (1-18:0, 2-16:1, 3-18:1) + 1-acylglycerophosphoethanolamine (18:1)  (endoplasmic reticulum membrane)
   Genes: LRO1

64. PC (1-16:0, 2-18:1) diacylglycerol (1-18:0, 2-16:1) acyltransferase, ER membrane, EC 2.3.1.158
   diglyceride (1-18:0, 2-16:1) + phosphatidylcholine (1-16:0, 2-18:1) <-> triglyceride (1-18:0, 2-16:1, 3-18:1) + 1-acylglycerophosphocholine (16:0)  (endoplasmic reticulum membrane)
   Genes: LRO1

65. PC (1-16:1, 2-18:1) diacylglycerol (1-18:0, 2-16:1) acyltransferase, ER membrane, EC 2.3.1.158
   diglyceride (1-18:0, 2-16:1) + phosphatidylcholine (1-16:1, 2-18:1) <-> triglyceride (1-18:0, 2-16:1, 3-18:1) + 1-acylglycerophosphocholine (16:1)  (endoplasmic reticulum membrane)
   Genes: LRO1

66. PC (1-18:0, 2-18:1) diacylglycerol (1-18:0, 2-16:1) acyltransferase, ER membrane, EC 2.3.1.158
   diglyceride (1-18:0, 2-16:1) + phosphatidylcholine (1-18:0, 2-18:1) <-> triglyceride (1-18:0, 2-16:1, 3-18:1) + 1-acylglycerophosphocholine (18:0)  (endoplasmic reticulum membrane)
   Genes: LRO1

67. PC (1-18:0, 2-16:1) diacylglycerol (1-18:1, 2-16:1) acyltransferase, ER membrane, EC 2.3.1.158
   diglyceride (1-18:1, 2-16:1) + phosphatidylcholine (1-18:0, 2-16:1) <-> triglyceride (1-18:1, 2-16:1, 3-16:1) + 1-acylglycerophosphocholine (18:0)  (endoplasmic reticulum membrane)
   Genes: LRO1

68. PE (1-16:0, 2-16:1) diacylglycerol (1-18:1, 2-16:1) acyltransferase, ER membrane, EC 2.3.1.158
   diglyceride (1-18:1, 2-16:1) + phosphatidylethanolamine (1-16:0, 2-16:1) <-> triglyceride (1-18:1, 2-16:1, 3-16:1) + 1-acylglycerophosphoethanolamine (16:0)  (endoplasmic reticulum membrane)
   Genes: LRO1

69. PE (1-16:1, 2-16:1) diacylglycerol (1-18:1, 2-16:1) acyltransferase, ER membrane, EC 2.3.1.158
   diglyceride (1-18:1, 2-16:1) + phosphatidylethanolamine (1-16:1, 2-16:1) <-> triglyceride (1-18:1, 2-16:1, 3-16:1) + 1-acylglycerophosphoethanolamine (16:1)  (endoplasmic reticulum membrane)
   Genes: LRO1

70. PE (1-18:0, 2-16:1) diacylglycerol (1-18:1, 2-16:1) acyltransferase, ER membrane, EC 2.3.1.158
   diglyceride (1-18:1, 2-16:1) + phosphatidylethanolamine (1-18:0, 2-16:1) <-> triglyceride (1-18:1, 2-16:1, 3-16:1) + 1-acylglycerophosphoethanolamine (18:0)  (endoplasmic reticulum membrane)
   Genes: LRO1

71. PE (1-18:1, 2-16:1) diacylglycerol (1-18:1, 2-16:1) acyltransferase, ER membrane, EC 2.3.1.158
   diglyceride (1-18:1, 2-16:1) + phosphatidylethanolamine (1-18:1, 2-16:1) <-> triglyceride (1-18:1, 2-16:1, 3-16:1) + 1-acylglycerophosphoethanolamine (18:1)  (endoplasmic reticulum membrane)
   Genes: LRO1

72. PC (1-16:0, 2-16:1) diacylglycerol (1-18:1, 2-16:1) acyltransferase, ER membrane, EC 2.3.1.158
   diglyceride (1-18:1, 2-16:1) + phosphatidylcholine (1-16:0, 2-16:1) <-> triglyceride (1-18:1, 2-16:1, 3-16:1) + 1-acylglycerophosphocholine (16:0)  (endoplasmic reticulum membrane)
   Genes: LRO1

73. PC (1-16:1, 2-16:1) diacylglycerol (1-18:1, 2-16:1) acyltransferase, ER membrane, EC 2.3.1.158
   diglyceride (1-18:1, 2-16:1) + phosphatidylcholine (1-16:1, 2-16:1) <-> triglyceride (1-18:1, 2-16:1, 3-16:1) + 1-acylglycerophosphocholine (16:1)  (endoplasmic reticulum membrane)
   Genes: LRO1

74. PC (1-18:1, 2-16:1) diacylglycerol (1-18:1, 2-16:1) acyltransferase, ER membrane, EC 2.3.1.158
   diglyceride (1-18:1, 2-16:1) + phosphatidylcholine (1-18:1, 2-16:1) <-> triglyceride (1-18:1, 2-16:1, 3-16:1) + 1-acylglycerophosphocholine (18:1)  (endoplasmic reticulum membrane)
   Genes: LRO1

75. PC (1-18:1, 2-18:1) diacylglycerol (1-18:1, 2-16:1) acyltransferase, ER membrane, EC 2.3.1.158
   diglyceride (1-18:1, 2-16:1) + phosphatidylcholine (1-18:1, 2-18:1) <-> triglyceride (1-18:1, 2-16:1, 3-18:1) + 1-acylglycerophosphocholine (18:1)  (endoplasmic reticulum membrane)
   Genes: LRO1

76. PE (1-16:0, 2-18:1) diacylglycerol (1-18:1, 2-16:1) acyltransferase, ER membrane, EC 2.3.1.158
   diglyceride (1-18:1, 2-16:1) + phosphatidylethanolamine (1-16:0, 2-18:1) <-> triglyceride (1-18:1, 2-16:1, 3-18:1) + 1-acylglycerophosphoethanolamine (16:0)  (endoplasmic reticulum membrane)
   Genes: LRO1

77. PE (1-16:1, 2-18:1) diacylglycerol (1-18:1, 2-16:1) acyltransferase, ER membrane, EC 2.3.1.158
   diglyceride (1-18:1, 2-16:1) + phosphatidylethanolamine (1-16:1, 2-18:1) <-> triglyceride (1-18:1, 2-16:1, 3-18:1) + 1-acylglycerophosphoethanolamine (16:1)  (endoplasmic reticulum membrane)
   Genes: LRO1

78. PE (1-18:0, 2-18:1) diacylglycerol (1-18:1, 2-16:1) acyltransferase, ER membrane, EC 2.3.1.158
   diglyceride (1-18:1, 2-16:1) + phosphatidylethanolamine (1-18:0, 2-18:1) <-> triglyceride (1-18:1, 2-16:1, 3-18:1) + 1-acylglycerophosphoethanolamine (18:0)  (endoplasmic reticulum membrane)
   Genes: LRO1

79. PE (1-18:1, 2-18:1) diacylglycerol (1-18:1, 2-16:1) acyltransferase, ER membrane, EC 2.3.1.158
   diglyceride (1-18:1, 2-16:1) + phosphatidylethanolamine (1-18:1, 2-18:1) <-> triglyceride (1-18:1, 2-16:1, 3-18:1) + 1-acylglycerophosphoethanolamine (18:1)  (endoplasmic reticulum membrane)
   Genes: LRO1

80. PC (1-16:0, 2-18:1) diacylglycerol (1-18:1, 2-16:1) acyltransferase, ER membrane, EC 2.3.1.158
   diglyceride (1-18:1, 2-16:1) + phosphatidylcholine (1-16:0, 2-18:1) <-> triglyceride (1-18:1, 2-16:1, 3-18:1) + 1-acylglycerophosphocholine (16:0)  (endoplasmic reticulum membrane)
   Genes: LRO1

81. PC (1-16:1, 2-18:1) diacylglycerol (1-18:1, 2-16:1) acyltransferase, ER membrane, EC 2.3.1.158
   diglyceride (1-18:1, 2-16:1) + phosphatidylcholine (1-16:1, 2-18:1) <-> triglyceride (1-18:1, 2-16:1, 3-18:1) + 1-acylglycerophosphocholine (16:1)  (endoplasmic reticulum membrane)
   Genes: LRO1

82. PC (1-18:0, 2-18:1) diacylglycerol (1-18:1, 2-16:1) acyltransferase, ER membrane, EC 2.3.1.158
   diglyceride (1-18:1, 2-16:1) + phosphatidylcholine (1-18:0, 2-18:1) <-> triglyceride (1-18:1, 2-16:1, 3-18:1) + 1-acylglycerophosphocholine (18:0)  (endoplasmic reticulum membrane)
   Genes: LRO1

83. PC (1-18:0, 2-16:1) diacylglycerol (1-16:0, 2-18:1) acyltransferase, ER membrane, EC 2.3.1.158
   diglyceride (1-16:0, 2-18:1) + phosphatidylcholine (1-18:0, 2-16:1) <-> triglyceride (1-16:0, 2-18:1, 3-16:1) + 1-acylglycerophosphocholine (18:0)  (endoplasmic reticulum membrane)
   Genes: LRO1

84. PE (1-16:0, 2-16:1) diacylglycerol (1-16:0, 2-18:1) acyltransferase, ER membrane, EC 2.3.1.158
   diglyceride (1-16:0, 2-18:1) + phosphatidylethanolamine (1-16:0, 2-16:1) <-> triglyceride (1-16:0, 2-18:1, 3-16:1) + 1-acylglycerophosphoethanolamine (16:0)  (endoplasmic reticulum membrane)
   Genes: LRO1

85. PE (1-16:1, 2-16:1) diacylglycerol (1-16:0, 2-18:1) acyltransferase, ER membrane, EC 2.3.1.158
   diglyceride (1-16:0, 2-18:1) + phosphatidylethanolamine (1-16:1, 2-16:1) <-> triglyceride (1-16:0, 2-18:1, 3-16:1) + 1-acylglycerophosphoethanolamine (16:1)  (endoplasmic reticulum membrane)
   Genes: LRO1

86. PE (1-18:0, 2-16:1) diacylglycerol (1-16:0, 2-18:1) acyltransferase, ER membrane, EC 2.3.1.158
   diglyceride (1-16:0, 2-18:1) + phosphatidylethanolamine (1-18:0, 2-16:1) <-> triglyceride (1-16:0, 2-18:1, 3-16:1) + 1-acylglycerophosphoethanolamine (18:0)  (endoplasmic reticulum membrane)
   Genes: LRO1

87. PE (1-18:1, 2-16:1) diacylglycerol (1-16:0, 2-18:1) acyltransferase, ER membrane, EC 2.3.1.158
   diglyceride (1-16:0, 2-18:1) + phosphatidylethanolamine (1-18:1, 2-16:1) <-> triglyceride (1-16:0, 2-18:1, 3-16:1) + 1-acylglycerophosphoethanolamine (18:1)  (endoplasmic reticulum membrane)
   Genes: LRO1

88. PC (1-16:0, 2-16:1) diacylglycerol (1-16:0, 2-18:1) acyltransferase, ER membrane, EC 2.3.1.158
   diglyceride (1-16:0, 2-18:1) + phosphatidylcholine (1-16:0, 2-16:1) <-> triglyceride (1-16:0, 2-18:1, 3-16:1) + 1-acylglycerophosphocholine (16:0)  (endoplasmic reticulum membrane)
   Genes: LRO1

89. PC (1-16:1, 2-16:1) diacylglycerol (1-16:0, 2-18:1) acyltransferase, ER membrane, EC 2.3.1.158
   diglyceride (1-16:0, 2-18:1) + phosphatidylcholine (1-16:1, 2-16:1) <-> triglyceride (1-16:0, 2-18:1, 3-16:1) + 1-acylglycerophosphocholine (16:1)  (endoplasmic reticulum membrane)
   Genes: LRO1

90. PC (1-18:1, 2-16:1) diacylglycerol (1-16:0, 2-18:1) acyltransferase, ER membrane, EC 2.3.1.158
   diglyceride (1-16:0, 2-18:1) + phosphatidylcholine (1-18:1, 2-16:1) <-> triglyceride (1-16:0, 2-18:1, 3-16:1) + 1-acylglycerophosphocholine (18:1)  (endoplasmic reticulum membrane)
   Genes: LRO1

91. PC (1-18:1, 2-18:1) diacylglycerol (1-16:0, 2-18:1) acyltransferase, ER membrane, EC 2.3.1.158
   diglyceride (1-16:0, 2-18:1) + phosphatidylcholine (1-18:1, 2-18:1) <-> triglyceride (1-16:0, 2-18:1, 3-18:1) + 1-acylglycerophosphocholine (18:1)  (endoplasmic reticulum membrane)
   Genes: LRO1

92. PE (1-16:0, 2-18:1) diacylglycerol (1-16:0, 2-18:1) acyltransferase, ER membrane, EC 2.3.1.158
   diglyceride (1-16:0, 2-18:1) + phosphatidylethanolamine (1-16:0, 2-18:1) <-> triglyceride (1-16:0, 2-18:1, 3-18:1) + 1-acylglycerophosphoethanolamine (16:0)  (endoplasmic reticulum membrane)
   Genes: LRO1

93. PE (1-16:1, 2-18:1) diacylglycerol (1-16:0, 2-18:1) acyltransferase, ER membrane, EC 2.3.1.158
   diglyceride (1-16:0, 2-18:1) + phosphatidylethanolamine (1-16:1, 2-18:1) <-> triglyceride (1-16:0, 2-18:1, 3-18:1) + 1-acylglycerophosphoethanolamine (16:1)  (endoplasmic reticulum membrane)
   Genes: LRO1

94. PE (1-18:0, 2-18:1) diacylglycerol (1-16:0, 2-18:1) acyltransferase, ER membrane, EC 2.3.1.158
   diglyceride (1-16:0, 2-18:1) + phosphatidylethanolamine (1-18:0, 2-18:1) <-> triglyceride (1-16:0, 2-18:1, 3-18:1) + 1-acylglycerophosphoethanolamine (18:0)  (endoplasmic reticulum membrane)
   Genes: LRO1

95. PE (1-18:1, 2-18:1) diacylglycerol (1-16:0, 2-18:1) acyltransferase, ER membrane, EC 2.3.1.158
   diglyceride (1-16:0, 2-18:1) + phosphatidylethanolamine (1-18:1, 2-18:1) <-> triglyceride (1-16:0, 2-18:1, 3-18:1) + 1-acylglycerophosphoethanolamine (18:1)  (endoplasmic reticulum membrane)
   Genes: LRO1

96. PC (1-16:0, 2-18:1) diacylglycerol (1-16:0, 2-18:1) acyltransferase, ER membrane, EC 2.3.1.158
   diglyceride (1-16:0, 2-18:1) + phosphatidylcholine (1-16:0, 2-18:1) <-> triglyceride (1-16:0, 2-18:1, 3-18:1) + 1-acylglycerophosphocholine (16:0)  (endoplasmic reticulum membrane)
   Genes: LRO1

97. PC (1-16:1, 2-18:1) diacylglycerol (1-16:0, 2-18:1) acyltransferase, ER membrane, EC 2.3.1.158
   diglyceride (1-16:0, 2-18:1) + phosphatidylcholine (1-16:1, 2-18:1) <-> triglyceride (1-16:0, 2-18:1, 3-18:1) + 1-acylglycerophosphocholine (16:1)  (endoplasmic reticulum membrane)
   Genes: LRO1

98. PC (1-18:0, 2-18:1) diacylglycerol (1-16:0, 2-18:1) acyltransferase, ER membrane, EC 2.3.1.158
   diglyceride (1-16:0, 2-18:1) + phosphatidylcholine (1-18:0, 2-18:1) <-> triglyceride (1-16:0, 2-18:1, 3-18:1) + 1-acylglycerophosphocholine (18:0)  (endoplasmic reticulum membrane)
   Genes: LRO1

99. PC (1-18:0, 2-16:1) diacylglycerol (1-16:1, 2-18:1) acyltransferase, ER membrane, EC 2.3.1.158
   diglyceride (1-16:1, 2-18:1) + phosphatidylcholine (1-18:0, 2-16:1) <-> triglyceride (1-16:1, 2-18:1, 3-16:1) + 1-acylglycerophosphocholine (18:0)  (endoplasmic reticulum membrane)
   Genes: LRO1

100. PE (1-16:0, 2-16:1) diacylglycerol (1-16:1, 2-18:1) acyltransferase, ER membrane, EC 2.3.1.158
   diglyceride (1-16:1, 2-18:1) + phosphatidylethanolamine (1-16:0, 2-16:1) <-> triglyceride (1-16:1, 2-18:1, 3-16:1) + 1-acylglycerophosphoethanolamine (16:0)  (endoplasmic reticulum membrane)
   Genes: LRO1